Organism: Nocardia tenerifensis. Proteins placed by automatic annotation (unreviewed entries).

Sub-pathway: 2-hydroxy-3-oxobutyl phosphate from D-ribulose 5-phosphate
Step 1 of 1: 3,4-dihydroxy-2-butanone-4-phosphate synthase (EC 4.1.99.12); GTP cyclohydrolase II (EC 3.5.4.25). Genes: ribBA (DFR70_116141, A0A318KEN0)
  D-ribulose 5-phosphate = (2S)-2-hydroxy-3-oxobutyl phosphate + formate + H(+) [RHEA:18457]
  GTP + 4 H2O = 2,5-diamino-6-hydroxy-4-(5-phosphoribosylamino)-pyrimidine + formate + 2 phosphate + 3 H(+) [RHEA:23704]

Sub-pathway: 5-amino-6-(D-ribitylamino)uracil from GTP
Step 2 of 4: diaminohydroxyphosphoribosylaminopyrimidine deaminase (EC 3.5.4.26); 5-amino-6-(5-phosphoribosylamino)uracil reductase (EC 1.1.1.193). Genes: DFR70_10618 (A0A318K1P9)
  2,5-diamino-6-hydroxy-4-(5-phosphoribosylamino)-pyrimidine + H2O + H(+) = 5-amino-6-(5-phospho-D-ribosylamino)uracil + NH4(+) [RHEA:21868]
  5-amino-6-(5-phospho-D-ribitylamino)uracil + NADP(+) = 5-amino-6-(5-phospho-D-ribosylamino)uracil + NADPH + H(+) [RHEA:17845]

Sub-pathway: riboflavin from 2-hydroxy-3-oxobutyl phosphate and 5-amino-6-(D-ribitylamino)uracil
Step 1 of 2: 6,7-dimethyl-8-ribityllumazine synthase (EC 2.5.1.78). Genes: ribH (DFR70_116142, A0A318JUS0), ribH (DFR70_10742, A0A318JXY4)
  (2S)-2-hydroxy-3-oxobutyl phosphate + 5-amino-6-(D-ribitylamino)uracil = 6,7-dimethyl-8-(1-D-ribityl)lumazine + phosphate + 2 H2O + H(+) [RHEA:26152]

Not placed at a step:
Other members. Genes: DFR70_101510 (A0A318KE71)

Pathway: riboflavin biosynthesis (cofactor biosynthesis) in Nocardia tenerifensis.
